Organism: Physcomitrium patens
Source: MapMan bin assignment (MapMan store resource 542)

Genes assigned to this bin (4):
pp3c11_19850v3.1 pp3c16_9320v3.1 pp3c22_2400v3.1 pp3c6_9690v3.1

MapMan bin: Solute transport > carrier-mediated transport > CPA superfamily > CPA-2 family > proton:monovalent cation antiporter (CHX)
Identifier: 24.2.8.2.1
Parent bin: Solute transport > carrier-mediated transport > CPA superfamily > CPA-2 family
